Target: Pikfyve
Organism: Mus musculus (translated from human by orthology)
Identifier: Q9Z1T6
Protein name: 1-phosphatidylinositol 3-phosphate 5-kinase

Regulation collected from pathway and interaction resources:
1. Phosphorylation at Ser48 by Akt1 [PhosphoSite]; Prkaa1 [PhosphoSite]
2. Phosphorylation at Ser105 by Akt1 [PhosphoSite]
3. Phosphorylation at Ser307 by Akt1 [HPRD, PhosphoSite, SIGNOR, phosphoELM; PMID 15546921]; Prkag2 [PhosphoSite, SIGNOR; PMID 23905686]; Prkag1 [PhosphoSite, SIGNOR; PMID 23905686]; Prkag3 [PhosphoSite, SIGNOR; PMID 23905686]; Prkaa1 [PhosphoSite, SIGNOR; PMID 23905686]; Prkab1 [PhosphoSite, SIGNOR; PMID 23905686]; Prkab2 [PhosphoSite, SIGNOR; PMID 23905686]; Prkaa2 [PhosphoSite, SIGNOR; PMID 23905686]; Pdk1 [HPRD, PhosphoSite, phosphoELM]
4. Phosphorylation at Ser318 by Akt1 [HPRD, PhosphoSite, SIGNOR, phosphoELM; PMID 15546921]; Prkag2 [PhosphoSite, SIGNOR; PMID 23905686]; Prkag1 [PhosphoSite, SIGNOR; PMID 23905686]; Prkag3 [PhosphoSite, SIGNOR; PMID 23905686]; Prkaa1 [PhosphoSite, SIGNOR; PMID 23905686]; Prkab1 [PhosphoSite, SIGNOR; PMID 23905686]; Prkab2 [PhosphoSite, SIGNOR; PMID 23905686]; Prkaa2 [PhosphoSite, SIGNOR; PMID 23905686]; Pdk1 [HPRD, PhosphoSite, phosphoELM]